Dafachronic acid biosynthesis in Dromaius novaehollandiae

Class: Steroid hormone biosynthesis. Proteins placed by automatic annotation (unreviewed entries).

Member: cholesterol 7-desaturase (EC 1.14.19.21). Genes: ENSDNVG00000019184.1 (A0A8C4KQ49)
  cholesterol + NADPH + O2 + H(+) = 7-dehydrocholesterol + NADP(+) + 2 H2O [RHEA:45024]
  cholesterol + NADH + O2 + H(+) = 7-dehydrocholesterol + NAD(+) + 2 H2O [RHEA:51644]
